# Starch and sucrose metabolism - Cellulosimicrobium protaetiae
KEGG pathway cprt00500
Organism: Cellulosimicrobium protaetiae (Prokaryotes > Bacteria > Actinomycetota > Cellulosimicrobium)
Genes are placed on KEGG's reference pathway by orthology. The organism may not use every step.
Class: Metabolism > Carbohydrate metabolism

[Trehalose biosynthesis, D-glucose-1P => trehalose (module M00565, partly present)]
Step 1: D-Glucose 1-phosphate => ADP-glucose. ATP + D-Glucose 1-phosphate <=> Diphosphate + ADP-glucose (R00948, EC 2.7.7.27). Catalysed by glucose-1-phosphate adenylyltransferase: glgC (FIC82_010660).
Step 2: ADP-glucose => Amylose. Reaction R02421. No gene is listed for this step.
Step 3: Amylose <=> Starch (R02110, EC 2.4.1.18). Catalysed by 1,4-alpha-glucan branching enzyme: glgB (FIC82_008330).
Step 4: Starch => Maltodextrin. Starch + n H2O <=> (n+1) Maltodextrin (R11261, EC 3.2.1.68). Catalysed by isoamylase: glgX (FIC82_008425), glgX (FIC82_012615).
Step 5: Maltodextrin <=> 1-alpha-D-[(1->4)-alpha-D-Glucosyl](n-1)-alpha-D-glucopyranoside (R01824, EC 5.4.99.15). Catalysed by (1->4)-alpha-D-glucan 1-alpha-D-glucosylmutase: treY (FIC82_012620).
Step 6: 1-alpha-D-[(1->4)-alpha-D-Glucosyl](n-1)-alpha-D-glucopyranoside => alpha,alpha-Trehalose. 1-alpha-D-[(1->4)-alpha-D-Glucosyl](n-1)-alpha-D-glucopyranoside + H2O <=> alpha,alpha-Trehalose + Maltodextrin (R11256, EC 3.2.1.141). Catalysed by maltooligosyltrehalose trehalohydrolase: treZ (FIC82_012625).

[Glycogen degradation, glycogen => glucose-6P (module M00855, partly present)]
Step 1: Starch => D-Glucose 1-phosphate. Starch + Orthophosphate <=> Amylose + D-Glucose 1-phosphate (R02111, EC 2.4.1.1). Catalysed by glycogen phosphorylase: glgP (FIC82_008405); 4-alpha-glucanotransferase: malQ (FIC82_014270).
Step 2: D-Glucose 1-phosphate <=> D-Glucose 6-phosphate (R08639, EC 5.4.2.2). Catalysed by phosphoglucomutase: FIC82_019645.

[Further reactions]
* D-Glucose 1-phosphate => UDP-glucose. UTP + D-Glucose 1-phosphate <=> Diphosphate + UDP-glucose (R00289, EC 2.7.7.9). Catalysed by UTP--glucose-1-phosphate uridylyltransferase: FIC82_011880.
* D-Glucose => D-Glucose 6-phosphate. ATP + D-Glucose <=> ADP + D-Glucose 6-phosphate (R00299, EC 2.7.1.2). Catalysed by glucokinase: FIC82_001390, FIC82_002430, FIC82_010495, FIC82_014680.
* alpha,alpha-Trehalose => D-Glucose + beta-D-Glucose 1-phosphate. alpha,alpha-Trehalose + Orthophosphate <=> D-Glucose + beta-D-Glucose 1-phosphate (R02727, EC 2.4.1.64). Catalysed by alpha,alpha-trehalose phosphorylase: FIC82_008480.
* D-Glucose 6-phosphate <=> D-Fructose 6-phosphate (R00771, EC 5.3.1.9). Catalysed by glucose-6-phosphate isomerase: pgi (FIC82_004640).
* UDP-glucose + D-Glucose 6-phosphate => alpha,alpha'-Trehalose 6-phosphate. UDP-glucose + alpha-D-Glucose 6-phosphate <=> UDP + alpha,alpha'-Trehalose 6-phosphate (R02737, EC 2.4.1.15). Catalysed by trehalose 6-phosphate synthase: FIC82_006065.
* alpha,alpha-Trehalose => alpha,alpha'-Trehalose 6-phosphate. alpha,alpha-Trehalose + Protein N(pi)-phospho-L-histidine <=> alpha,alpha'-Trehalose 6-phosphate + Protein histidine (R02780, EC 2.7.1.201). Catalysed by sugar PTS system EIIA component: FIC82_019875.
* D-Glucose 1-phosphate + ADP-glucose => alpha-Maltose 1-phosphate. ADP-glucose + D-Glucose 1-phosphate <=> ADP + alpha-Maltose 1-phosphate (R11530, EC 2.4.1.342). Catalysed by alpha-maltose-1-phosphate synthase: glgA (FIC82_010665).
* alpha-Maltose 1-phosphate => Amylose. alpha-Maltose 1-phosphate + Amylose(n) <=> Orthophosphate + Amylose(n+2) (R09994, EC 2.4.99.16). Catalysed by starch synthase (maltosyl-transferring): FIC82_008400.
* Cellobiose => D-Glucose. Cellobiose + H2O <=> 2 D-Glucose (R00306, EC 3.2.1.21). Catalysed by beta-glucosidase: FIC82_018195, FIC82_005290; beta-glucosidase: FIC82_002355, FIC82_007500, FIC82_008250.
* Cellodextrin => Cellobiose + D-Glucose. Cellodextrin + (n-2) H2O <=> (n-2) D-Glucose + Cellobiose (R02887, EC 3.2.1.21). Catalysed by beta-glucosidase: FIC82_018195, FIC82_005290; beta-glucosidase: FIC82_002355, FIC82_007500, FIC82_008250.
* Starch <=> Dextrin + Maltose (R02112, EC 3.2.1.1). Catalysed by alpha-amylase: FIC82_007065; maltose alpha-D-glucosyltransferase / alpha-amylase: treS (FIC82_008395).
* Maltose => D-Glucose. Maltose + H2O <=> 2 D-Glucose (R00028, EC 3.2.1.20). Catalysed by alpha-glucosidase: FIC82_007420, FIC82_009850, FIC82_009875.
* Maltose <=> alpha,alpha-Trehalose (R01557, EC 5.4.99.16). Catalysed by maltose alpha-D-glucosyltransferase / alpha-amylase: treS.
* Maltose => Maltose 6'-phosphate. Protein N(pi)-phospho-L-histidine + Maltose <=> Protein histidine + Maltose 6'-phosphate (R04111, EC 2.7.1.208). Catalysed by sugar PTS system EIIA component: FIC82_019875.
* Maltose => D-Glucose + Amylose. Amylose + n D-Glucose <=> n Maltose (R05196, EC 2.4.1.25). Catalysed by 4-alpha-glucanotransferase: malQ.
* Maltose => alpha-Maltose 1-phosphate. ATP + Maltose <=> ADP + alpha-Maltose 1-phosphate (R09945, EC 2.7.1.175). Catalysed by maltokinase: FIC82_008385.
* Dextrin => D-Glucose. Dextrin + H2O <=> D-Glucose + Dextrin (R01791, EC 3.2.1.10). Catalysed by oligo-1,6-glucosidase: FIC82_008810.
* Maltodextrin => Maltose. Maltodextrin + H2O <=> Maltose (R11262, EC 3.2.1.1). Catalysed by alpha-amylase: FIC82_007065; maltose alpha-D-glucosyltransferase / alpha-amylase: treS.
* Sucrose => D-Glucose + D-Fructose. Sucrose + H2O <=> D-Fructose + D-Glucose (R00801, EC 3.2.1.10, 3.2.1.20). Catalysed by oligo-1,6-glucosidase: FIC82_008810; alpha-glucosidase: FIC82_007420, FIC82_009850, FIC82_009875.
* D-Fructose => D-Fructose 6-phosphate. ATP + D-Fructose <=> ADP + D-Fructose 6-phosphate (R00760, EC 2.7.1.4). Catalysed by fructokinase: FIC82_015295.
* Isomaltose => D-Glucose. Isomaltose + H2O <=> alpha-D-Glucose + D-Glucose (R01718, EC 3.2.1.10). Catalysed by oligo-1,6-glucosidase: FIC82_008810.
* beta-D-Glucoside => D-Glucose. beta-D-Glucoside + H2O <=> D-Glucose + ROH (R03527, EC 3.2.1.21). Catalysed by beta-glucosidase: FIC82_018195, FIC82_005290; beta-glucosidase: FIC82_002355, FIC82_007500, FIC82_008250.
